Organism: Isobaculum melis. Proteins placed by automatic annotation (unreviewed entries).

Sub-pathway: L-threonine from L-aspartate
Step 1 of 5: aspartate kinase (EC 2.7.2.4). Genes: SAMN04488559_10244 (A0A1H9QF77)
  L-aspartate + ATP = 4-phospho-L-aspartate + ADP [RHEA:23776]
Step 2 of 5: aspartate-semialdehyde dehydrogenase (EC 1.2.1.11). Genes: asd (SAMN04488559_105128, A0A1H9RW95)
  L-aspartate 4-semialdehyde + phosphate + NADP(+) = 4-phospho-L-aspartate + NADPH + H(+) [RHEA:24284]
Step 3 of 5: homoserine dehydrogenase (EC 1.1.1.3). Genes: SAMN04488559_11574 (A0A1H9TQS2)
  L-homoserine + NADP(+) = L-aspartate 4-semialdehyde + NADPH + H(+) [RHEA:15761]
Step 4 of 5: homoserine kinase (EC 2.7.1.39). Genes: thrB (SAMN04488559_11572, A0A1H9TS40)
  L-homoserine + ATP = O-phospho-L-homoserine + ADP + H(+) [RHEA:13985]
Step 5 of 5: threonine synthase (EC 4.2.3.1). Genes: SAMN04488559_11573 (A0A1H9TQR3)
  O-phospho-L-homoserine + H2O = L-threonine + phosphate [RHEA:10840]

Pathway: L-threonine biosynthesis (amino-acid biosynthesis) in Isobaculum melis.
